Organism: Deferribacteraceae bacterium V6Fe1, genome GCA_022813675.1 (Deferribacterota); 7 of 11 orthologous groups of one pathway present.

- ThiC, 4-amino-2-methyl-5-hydroxymethylpyrimidine (HMP) synthase ThiC (COG0422; EC 4.1.99.17): DSN97_05660 (UOD35799.1, 421 aa)
- ThiD, Hydroxymethylpyrimidine/phosphomethylpyrimidine kinase (COG0351; EC 2.7.1.49;EC 2.7.4.7): DSN97_03105 (UOD35336.1, 263 aa)
- ThiS, Sulfur carrier protein ThiS (COG2104): DSN97_00500 (UOD34848.1, 66 aa), DSN97_02580 (UOD35245.1, 67 aa)
- ThiE, Thiamine monophosphate synthase (COG0352; EC 2.5.1.3): DSN97_00200 (UOD34795.1, 181 aa), DSN97_05665 (UOD35800.1, 213 aa)
- ThiG, Thiazole synthase ThiGH, ThiG subunit (COG2022; EC 2.8.1.10): DSN97_03045 (UOD35327.1, 258 aa)
- ThiH, 2-iminoacetate synthase ThiH (COG1060; EC 4.1.99.19): DSN97_03040 (UOD35326.1, 372 aa), DSN97_05340 (UOD35737.1, 346 aa), DSN97_07735 (UOD34050.1, 335 aa)
- ThiL, Thiamine monophosphate kinase (COG0611; EC 2.7.4.16): DSN97_05670 (UOD35801.1, 305 aa)
Not found in this genome: ThiI (COG0301), ThiM (COG2145), ThiN (COG1564), ThiR (COG1992)

Pathway or system: Thiamine biosynthesis.
